Cobalamine/B12 biosynthesis in Methanolacinia petrolearia DSM 11571

Genome GCF_000147875.1 (Euryarchaeota); 20 of 24 orthologous groups present.

- CysG, Uroporphyrinogen-III C-methyltransferase (COG0007; EC 2.1.1.107): MPET_RS07735 (WP_013329459.1, 241 aa)
- CobF, Precorrin-2 methylase (COG2243; EC 2.1.1.130): MPET_RS08885 (WP_013329685.1, 202 aa)
- CobJ, Precorrin-3B methylase (COG1010; EC 2.1.1.131): MPET_RS08900 (WP_013329688.1, 260 aa)
- CobM, Precorrin-4 methylase (COG2875; EC 2.1.1.133;EC 2.1.1.271): MPET_RS08890 (WP_013329686.1, 238 aa)
- CobL, Precorrin-6B methylase 1 (COG2241; EC 2.1.1.132): MPET_RS08915 (WP_013329691.1, 193 aa)
- CobL, Precorrin-6B methylase 2 (COG2242; EC 2.1.1.132): MPET_RS02610 (WP_013328466.1, 279 aa), MPET_RS08880 (WP_263640448.1, 177 aa)
- CobH, Precorrin-8X methylmutase CbiC/CobH (COG2082; EC 5.4.99.61): MPET_RS08905 (WP_013329689.1, 211 aa)
- CobB, Cobyrinic acid a,c-diamide synthase (COG1797; EC 6.3.5.9;EC6.3.5.11): MPET_RS05140 (WP_013328948.1, 458 aa), MPET_RS08940 (WP_013329696.1, 437 aa)
- CobN, Cobalamin biosynthesis protein CobN, Mg-chelatase (COG1429; EC 6.6.1.2): MPET_RS03155 (WP_013328575.1, 1231 aa), MPET_RS03205 (WP_013328585.1, 1272 aa), MPET_RS11300 (WP_013330165.1, 1250 aa)
- BtuR, ATP:corrinoid adenosyltransferase (COG2109; EC 2.5.1.17): MPET_RS11565 (WP_013330218.1, 171 aa), MPET_RS15120 (WP_148222191.1, 54 aa)
- CobQ, Cobyric acid synthase (COG1492; EC 6.3.5.10): MPET_RS09225 (WP_225353881.1, 485 aa)
- CbiB, Cobalamin biosynthesis protein CobD/CbiB (COG1270; EC 6.3.1.10): MPET_RS00050 (WP_013327970.1, 309 aa)
- CobY, GTP:adenosylcobinamide-phosphate guanylyltransferase (COG2266; EC 2.7.7.62): MPET_RS06585 (WP_013329235.1, 196 aa)
- CobS, Cobalamin synthase CobS (adenosylcobinamide-GDP ribazoletransferase) (COG0368; EC 2.7.8.26): MPET_RS03490 (WP_013328643.1, 241 aa)
- CbiK, Cobalamin biosynthesis protein CbiK, Co2+ chelatase (COG4822; EC 4.99.1.3): MPET_RS11295 (WP_013330164.1, 282 aa)
- SirB, Sirohydrochlorin ferrochelatase (COG2138; EC 4.99.1.3): MPET_RS05125 (WP_013328945.1, 134 aa)
- CbiG, Cobalt-precorrin 5A hydrolase (COG2073; EC 3.7.1.12): MPET_RS08895 (WP_013329687.1, 291 aa)
- CbiD, Cobalt-precorrin-5B methyltransferase (COG1903; EC 2.1.1.195): MPET_RS08910 (WP_013329690.1, 336 aa)
- CobT, NaMN:DMB phosphoribosyltransferase (COG2038; EC 2.4.2.21): MPET_RS03460 (WP_013328636.1, 335 aa)
- CbiZ, Adenosylcobinamide hydrolase (COG1865; EC 3.5.1.90): MPET_RS00755 (WP_013328105.1, 301 aa), MPET_RS11250 (WP_013330155.1, 379 aa)
Not found in this genome: CobK (COG2099), CobT2 (COG4547), PduO (COG2096), CobU (COG2087)
